Glycolysis in Maricaulis maris MCS10

Genome GCF_000014745.1 (Alphaproteobacteria); 9 of 18 orthologous groups present.

- Glk, Glucokinase (COG0837; EC 2.7.1.2): MMAR10_RS13785 (WP_011644602.1, 326 aa)
- Pgi, Glucose-6-phosphate isomerase (COG0166; EC 5.3.1.9): MMAR10_RS12580 (WP_011644368.1, 517 aa)
- RbsK, 6-phosphofructokinase, ribokinase family (COG0524; EC 2.7.1.11): MMAR10_RS01185 (WP_011642168.1, 353 aa), MMAR10_RS01345 (WP_011642200.1, 325 aa), MMAR10_RS15390 (WP_041637988.1, 335 aa)
- Fba1, Fructose bisphosphate aldolase, class I (COG3588; EC 4.1.2.13): MMAR10_RS13400 (WP_011644525.1, 345 aa)
- TpiA, Triosephosphate isomerase (COG0149; EC 5.3.1.1): MMAR10_RS07295 (WP_011643344.1, 256 aa)
- GapA, Glyceraldehyde-3-phosphate dehydrogenase (COG0057; EC 1.2.1.12): MMAR10_RS13410 (WP_011644527.1, 336 aa)
- Pgk, 3-phosphoglycerate kinase (COG0126; EC 2.7.2.3): MMAR10_RS13405 (WP_011644526.1, 403 aa)
- GpmA, Phosphoglycerate mutase, BPG-dependent (COG0588; EC 5.4.2.11): MMAR10_RS12905 (WP_011644428.1, 243 aa)
- Eno, Enolase (COG0148; EC 4.2.1.11): MMAR10_RS07335 (WP_041636860.1, 424 aa)
Not found in this genome: Hxk (COG5026), OxdD (COG2140), PfkA (COG0205), Pfk2 (COG4809), Fba (COG0191), FbaB (COG1830), GpmI (COG0696), ApgM (COG3635), PykF (COG0469)
